L-cysteine biosynthesis in Chloroherpeton thalassium ATCC 35110

Class: Amino-acid biosynthesis. Proteins placed by automatic annotation (unreviewed entries).

Sub-pathway: L-cysteine from L-serine
Step 1 of 2: serine O-acetyltransferase (EC 2.3.1.30). Genes: Ctha_2611 (B3QY94)
  L-serine + acetyl-CoA = O-acetyl-L-serine + CoA [RHEA:24560]
